MapMan bin: Chromatin organisation > DNA methylation > RNA-independent DNA methylation > BAH-PHD-CPL chromatin silencing regulator complex > regulatory component (AIPP2)
Species: Solanum lycopersicum
Database: MapMan bin assignment (MapMan store resource 539)
Identifier: 12.5.2.7.2
Parent bin: Chromatin organisation > DNA methylation > RNA-independent DNA methylation > BAH-PHD-CPL chromatin silencing regulator complex

Genes assigned to this bin (2):
- LOC101244850 (ASI1-immunoprecipitated protein 2)
- Solyc04g050720
